One subsystem of EMBL GEMs Holospora obtusa F1, a genome-scale metabolic model of Holospora obtusa F1: 6 reactions and 4 genes.
The model file names no subsystems; reactions are grouped by the subsystem or pathway that their identifiers have in BiGG, VMH, KEGG or MetaCyc, so a group may be only a fragment of its pathway.

- Cys-Gly + H2O => L-Cysteine + Glycine in the cytosol. Alanyl aminopeptidase (cys-gly) (EC 3.4.13.18), encoded by WP_021826996.1 or WP_021827681.1.
- L-Cysteine => L-Alanine + Sulfur in the cytosol. Cysteine desulfurase, encoded by WP_021826996.1.
- ATP + GTP + H2O + Sulfate => Adenosine 5'-phosphosulfate + GDP + Phosphate + Diphosphate in the cytosol. Sulfate adenyltransferase (EC 2.7.7.4), encoded by WP_021827266.1.
- Adenosine 5'-phosphosulfate + ATP => ADP + H+ + 3'-Phosphoadenylyl sulfate in the cytosol. Adenylyl-sulfate kinase (EC 2.7.1.25), no gene assigned.
- Glutaredoxin (reduced) + 3'-Phosphoadenylyl sulfate => Glutaredoxin (oxidized) + 2 H+ + Adenosine 3',5'-bisphosphate + Sulfite in the cytosol. Phosphoadenylyl-sulfate reductase (glutaredoxin) (EC 1.8.4.8), encoded by WP_024161233.1.
- H2O + Adenosine 3',5'-bisphosphate => AMP + Phosphate in the cytosol. 3',5'-bisphosphate nucleotidase (EC 3.1.3.7), no gene assigned.

Subsystem: Cysteine Metabolism